EMBL GEMs Cyclobacterium halophilum IBRC M 10761: Arginine and proline metabolism
Organism: Cyclobacterium halophilum IBRC M 10761
26 reactions and 26 genes.
The model file names no subsystems; reactions are grouped by the subsystem or pathway that their identifiers have in BiGG, VMH, KEGG or MetaCyc, so a group may be only a fragment of its pathway.

- N2-Acetyl-L-ornithine + H2O => Acetate + Ornithine in the cytosol. Acetylornithine deacetylase (EC 3.5.1.16), encoded by WP_092168967.1.
- Carbamoyl phosphate + Ornithine <=> L-Citrulline + H+ + Phosphate in the cytosol. Ornithine carbamoyltransferase (EC 2.1.3.3), encoded by WP_092168973.1.
- L-Aspartate + ATP + L-Citrulline => AMP + N(omega)-(L-Arginino)succinate + H+ + Diphosphate in the cytosol. Argininosuccinate synthase (EC 6.3.4.5), encoded by WP_092168981.1.
- N(omega)-(L-Arginino)succinate <=> L-Arginine + Fumarate in the cytosol. Argininosuccinate lyase (EC 4.3.2.1), encoded by WP_092168964.1.
- L-Arginine + H+ => Agmatine + CO2 in the cytosol. Arginine decarboxylase (EC 4.1.1.19), encoded by WP_092177467.1.
- Agmatine + H2O => Putrescine + Urea in the cytosol. Agmatinase (EC 3.5.3.11), encoded by WP_092168176.1 or WP_092175132.1.
- 2-Oxoglutarate + Putrescine => 4-Aminobutanal + L-Glutamate in the cytosol. Putrescine Transaminase (EC 2.6.1.82), encoded by WP_092178774.1.
- 4-Aminobutanal + H2O + NAD+ => 4-Aminobutanoate + 2 H+ + NADH in the cytosol. Aminobutyraldehyde dehydrogenase (EC 1.2.1.3), encoded by WP_092169680.1.
- 4-Aminobutanoate + 2-Oxoglutarate => L-Glutamate + Succinic semialdehyde in the cytosol. 4-aminobutyrate transaminase (EC 2.6.1.19), encoded by WP_092174830.1.
- Acetyl-CoA + L-Glutamate => N-Acetyl-L-glutamate + CoA + H+ in the cytosol. N-acetylglutamate synthase (EC 2.3.1.1), encoded by WP_092177492.1.
- N-Acetyl-L-glutamate + ATP => N-Acetyl-L-glutamyl 5-phosphate + ADP in the cytosol. Acetylglutamate kinase (EC 2.7.2.8), encoded by WP_092177650.1.
- N-Acetyl-L-glutamate 5-semialdehyde + NADP+ + Phosphate <=> N-Acetyl-L-glutamyl 5-phosphate + H+ + NADPH in the cytosol. N-acetyl-g-glutamyl-phosphate reductase (EC 1.2.1.38), encoded by WP_092177494.1.
- N2-Acetyl-L-ornithine + 2-Oxoglutarate <=> N-Acetyl-L-glutamate 5-semialdehyde + L-Glutamate in the cytosol. Acetylornithine transaminase (EC 2.6.1.11), encoded by WP_092168976.1 or WP_092177496.1 or WP_092178774.1.
- N-Acetyl-L-glutamate 5-semialdehyde + H2O => Acetate + L-Glutamate 5-semialdehyde in the cytosol. N-acetylornithine deacetylase, encoded by WP_092168967.1.
- L-Glutamate 5-semialdehyde => 1-Pyrroline-5-carboxylate + H+ + H2O in the cytosol. L-glutamate 5-semialdehyde dehydratase (spontaneous), spontaneous (no gene).
- 1-Pyrroline-5-carboxylate + 2 H2O + NAD+ => L-Glutamate + H+ + NADH in the cytosol. 1-pyrroline-5-carboxylate dehydrogenase (EC 1.5.1.12), encoded by WP_092173634.1 or WP_092174377.1.
- ATP + L-Glutamate => ADP + L-Glutamate 5-phosphate in the cytosol. Glutamate 5-kinase (EC 2.7.2.11), encoded by WP_092177999.1.
- L-Glutamate 5-phosphate + H+ + NADPH => L-Glutamate 5-semialdehyde + NADP+ + Phosphate in the cytosol. Glutamate-5-semialdehyde dehydrogenase (EC 1.2.1.41), encoded by WP_092177997.1.
- L-Glutamate 5-phosphate + H+ + NADH => L-Glutamate 5-semialdehyde + NAD+ + Phosphate in the cytosol. Glutamate 5 semialdehyde dehydrogenase (EC 1.2.1.41), encoded by WP_092177997.1.
- 1-Pyrroline-5-carboxylate + 2 H+ + NADPH => NADP+ + L-Proline in the cytosol. Pyrroline-5-carboxylate reductase (EC 1.5.1.2), encoded by WP_092168264.1.
- FAD + L-Proline => 1-Pyrroline-5-carboxylate + FADH2 + H+ in the cytosol. Proline dehydrogenase (EC 1.5.99.8), encoded by WP_092174377.1.
- 1-Pyrroline-5-carboxylate + 2 H+ + NADH => NAD+ + L-Proline in the cytosol. Pyrroline-5-carboxylate reductase(nadh) (EC 1.5.99.8), encoded by WP_092168264.1.
- H2O + NAD+ + Succinic semialdehyde => 2 H+ + NADH + Succinate in the cytosol. Succinate-semialdehyde dehydrogenase (NAD) (EC 1.2.1.24), encoded by WP_092168915.1 or WP_092169132.1 or WP_092169791.1 or WP_092170976.1.
- H2O + NADP+ + Succinic semialdehyde => 2 H+ + NADPH + Succinate in the cytosol. Succinate-semialdehyde dehydrogenase (NADP) (EC 1.2.1.79), encoded by WP_092168915.1 or WP_092169132.1 or WP_092170976.1.
- 2-Oxoglutarate + Ornithine => L-Glutamate + L-Glutamate 5-semialdehyde in the cytosol. Ornithine transaminase (EC 2.6.1.13), encoded by WP_092168976.1 or WP_092178774.1.
- 2 ATP + L-Glutamine + H2O + Bicarbonate => 2 ADP + Carbamoyl phosphate + L-Glutamate + 2 H+ + Phosphate in the cytosol. Carbamoyl-phosphate synthase (glutamine-hydrolysing) (EC 6.3.5.5), encoded by WP_092174357.1 or WP_092178583.1 or (WP_092174357.1 and WP_092178583.1).

Genes: WP_092174830.1, WP_092169680.1, WP_092177650.1, WP_092177492.1, WP_092168967.1, WP_092168976.1, WP_092177496.1, WP_092178774.1, WP_092168176.1, WP_092175132.1, WP_092177494.1, WP_092177467.1, WP_092168964.1, WP_092168981.1, WP_092174357.1, WP_092178583.1, WP_092177997.1, WP_092177999.1, WP_092168973.1, WP_092173634.1, WP_092174377.1, WP_092168264.1, WP_092168915.1, WP_092169132.1, WP_092169791.1, WP_092170976.1